# Carbohydrate metabolism > sorbitol metabolism > aldose 6-phosphate reductase

Organism: Petunia axillaris
Source: MapMan bin assignment (PLAZA 5.0)

Genes assigned to this bin (1):
- Peaxi162Scf00016g00036

Identifier: 3.5.1
Parent bin: Carbohydrate metabolism > sorbitol metabolism
